Organism: Luteipulveratus halotolerans. Proteins placed by automatic annotation (unreviewed entries).

Sub-pathway: L-threonine from L-aspartate
Step 1 of 5: aspartate kinase (EC 2.7.2.4). Genes: VV01_01120 (A0A0L6CDX0)
  L-aspartate + ATP = 4-phospho-L-aspartate + ADP [RHEA:23776]
Step 2 of 5: aspartate-semialdehyde dehydrogenase (EC 1.2.1.11). Genes: asd (VV01_01125, A0A0L6CE38)
  L-aspartate 4-semialdehyde + phosphate + NADP(+) = 4-phospho-L-aspartate + NADPH + H(+) [RHEA:24284]
Step 3 of 5: homoserine dehydrogenase (EC 1.1.1.3). Genes: VV01_04655 (A0A0L6CGA4)
  L-homoserine + NAD(+) = L-aspartate 4-semialdehyde + NADH + H(+) [RHEA:15757]
  L-homoserine + NADP(+) = L-aspartate 4-semialdehyde + NADPH + H(+) [RHEA:15761]
Step 4 of 5: homoserine kinase (EC 2.7.1.39). Genes: thrB (VV01_04665, A0A0L6CFP1)
  L-homoserine + ATP = O-phospho-L-homoserine + ADP + H(+) [RHEA:13985]
Step 5 of 5: threonine synthase (EC 4.2.3.1). Genes: VV01_04660 (A0A0L6CFK7)
  O-phospho-L-homoserine + H2O = L-threonine + phosphate [RHEA:10840]

Pathway: L-threonine biosynthesis (amino-acid biosynthesis) in Luteipulveratus halotolerans.
